Protein modification > phosphorylation > protein serine/threonine phosphatase superfamily
Populus trichocarpa, MapMan bin assignment (PLAZA 5.0)

Identifier: 18.4.25
Parent bin: Protein modification > phosphorylation
Child terms with annotated genes: Protein modification > phosphorylation > protein serine/threonine phosphatase superfamily > PPP Fe-Zn-dependent phosphatase families (65); Protein modification > phosphorylation > protein serine/threonine phosphatase superfamily > PPM/PP2C Mn/Mg-dependent phosphatase families (93)

Protein modification > phosphorylation > protein serine/threonine phosphatase superfamily > PPP Fe-Zn-dependent phosphatase families (65):
LOC112325727, LOC18108308, LOC7477048, LOC7468609, LOC7482268, LOC7455513, LOC7478781, LOC7477049, LOC7468800, LOC7483257, LOC18107495, LOC7479289, LOC7485913, LOC7475964, LOC7453660, LOC7474987, LOC7465083, LOC7487983, LOC18101852, LOC18100135, LOC7455625, LOC7463742, LOC18096730, LOC18094917, LOC7479742,
LOC7461371, LOC7483945, LOC18101604, LOC18094818, LOC7490606, LOC18101636, LOC7489326, LOC7462265, LOC7469909, LOC7465940, LOC7473234, LOC7457753, LOC7481452, LOC7483459, LOC7489360, LOC7476933, LOC18103722, LOC7474621, LOC7492408, LOC7466263, LOC7482623, LOC7458113, LOC7454996, LOC7470816, LOC7478936,
LOC18100039, LOC7480367, LOC7487707, LOC18105309, LOC18105339, LOC7480937, LOC18094825, LOC7483642, LOC7462531, LOC7458293, LOC7496643, LOC18098653, LOC7487186, LOC18104595, LOC18100676

Protein modification > phosphorylation > protein serine/threonine phosphatase superfamily > PPM/PP2C Mn/Mg-dependent phosphatase families (93):
- LOC112323262 (probable protein phosphatase 2C 41)
- LOC112324315 (protein phosphatase 2C 51)
- LOC127904692 (probable protein phosphatase 2C 60)
- LOC18094191 (protein phosphatase 2C 29)
- LOC18094245 (probable protein phosphatase 2C 60)
- LOC18095561 (probable protein phosphatase 2C 39)
- LOC18096949 (protein phosphatase 2C 29)
- LOC18098626 (probable protein phosphatase 2C 5)
- LOC18098632 (probable protein phosphatase 2C 34)
- LOC18099137 (probable protein phosphatase 2C 46)
- LOC18099651 (probable protein phosphatase 2C 51)
- LOC18099878 (probable protein phosphatase 2C 27)
- LOC18101051 (probable protein phosphatase 2C 60)
- LOC18101074 (probable protein phosphatase 2C 47)
- LOC18101145 (probable protein phosphatase 2C 63)
- LOC18102562 (probable protein phosphatase 2C 15)
- LOC18104353 (probable protein phosphatase 2C 74)
- LOC18104911 (probable protein phosphatase 2C 12)
- LOC18106202 (probable protein phosphatase 2C 38)
- LOC18106782 (probable protein phosphatase 2C 58)
- LOC18107895 (probable protein phosphatase 2C 44)
- LOC18108583 (probable protein phosphatase 2C 52)
- LOC18111035 (probable protein phosphatase 2C 40)
- LOC7453657 (probable protein phosphatase 2C 60)
- LOC7453834 (probable protein phosphatase 2C 76)
- LOC7454857 (probable protein phosphatase 2C 25)
- LOC7455250 (probable protein phosphatase 2C 74)
- LOC7455402 (probable protein phosphatase 2C 49)
- LOC7455644 (probable protein phosphatase 2C 68)
- LOC7458124 (protein phosphatase 2C 37)
- LOC7458624 (probable protein phosphatase 2C 38)
- LOC7459225 (probable protein phosphatase 2C 33)
- LOC7460488 (probable protein phosphatase 2C 49)
- LOC7460745 (probable protein phosphatase 2C 14)
- LOC7461778 (probable protein phosphatase 2C 9)
- LOC7462272 (probable protein phosphatase 2C 72)
- LOC7462318 (probable protein phosphatase 2C 39)
- LOC7462968 (probable protein phosphatase 2C 22)
- LOC7463721 (protein phosphatase 2C 50)
- LOC7465116 (probable protein phosphatase 2C 23)
- LOC7465447 (probable protein phosphatase 2C 59)
- LOC7466431 (probable protein phosphatase 2C 11)
- LOC7467562 (protein phosphatase 2C 37)
- LOC7467936 (probable protein phosphatase 2C 72)
- LOC7468106 (probable protein phosphatase 2C 42)
- LOC7468124 (probable protein phosphatase 2C 13)
- LOC7468692 (probable protein phosphatase 2C 60)
- LOC7468895 (probable protein phosphatase 2C 9)
- LOC7468929 (probable protein phosphatase 2C 68)
- LOC7469617 (probable protein phosphatase 2C 63)
- LOC7469783 (probable protein phosphatase 2C 38)
- LOC7470679 (protein phosphatase 2C 53)
- LOC7471085 (probable protein phosphatase 2C 13)
- LOC7471723 (probable protein phosphatase 2C 6)
- LOC7472106 (probable protein phosphatase 2C 64)
- LOC7472692 (probable protein phosphatase 2C 12)
- LOC7474423 (probable protein phosphatase 2C 25)
- LOC7474561 (probable protein phosphatase 2C 27)
- LOC7475366 (probable protein phosphatase 2C 40)
- LOC7476862 (uncharacterized LOC7476862)
- LOC7477217 (probable protein phosphatase 2C 34)
- LOC7478176 (protein phosphatase 2C 16)
- LOC7478309 (probable protein phosphatase 2C 60)
- LOC7478643 (probable protein phosphatase 2C 63)
- LOC7478821 (protein phosphatase 2C 32)
- LOC7478918 (probable protein phosphatase 2C 5)
- LOC7480467 (probable protein phosphatase 2C 47)
- LOC7481518 (probable protein phosphatase 2C 24)
- LOC7481714 (probable protein phosphatase 2C 34)
- LOC7481847 (probable protein phosphatase 2C 75)
- LOC7482164 (probable protein phosphatase 2C 75)
- LOC7482850 (probable protein phosphatase 2C 15)
- LOC7485683 (probable protein phosphatase 2C 24)
- LOC7485895 (probable protein phosphatase 2C 42)
- LOC7486831 (protein phosphatase 2C 32)
- LOC7487241 (probable protein phosphatase 2C 44)
- LOC7487254 (probable protein phosphatase 2C 4)
- LOC7487344 (probable protein phosphatase 2C 65)
- LOC7487810 (probable protein phosphatase 2C 25)
- LOC7488121 (probable protein phosphatase 2C 23)
- LOC7488746 (probable protein phosphatase 2C 65)
- LOC7489167 (probable protein phosphatase 2C 59)
- LOC7489482 (probable protein phosphatase 2C 27)
- LOC7489826 (protein phosphatase 2C 51)
- LOC7490829 (probable protein phosphatase 2C 66)
- LOC7492438 (probable protein phosphatase 2C 11)
- LOC7493185 (probable protein phosphatase 2C 76)
- LOC7493923 (probable protein phosphatase 2C 33)
- LOC7494425 (probable protein phosphatase 2C 52)
- LOC7494509 (probable protein phosphatase 2C 2)
- LOC7494709 (probable protein phosphatase 2C 27)
- LOC7495749 (probable protein phosphatase 2C 22)
- LOC7496512 (probable protein phosphatase 2C 40)
